# Folate biosynthesis - Paludibaculum fermentans
KEGG pathway pfer00790
Organism: Paludibaculum fermentans (Prokaryotes > Bacteria > Acidobacteriota > Paludibaculum)
The steps and any description are KEGG's general ones. This genome's genes are matched to them by orthology.
Class: Metabolism > Metabolism of cofactors and vitamins

PreQ1 biosynthesis, GTP => 7-Aminomethyl-7-deazaguanine (module M00988, complete in this genome):
(1) GTP => Formamidopyrimidine nucleoside triphosphate. GTP + H2O <=> Formamidopyrimidine nucleoside triphosphate (R00428, EC 3.5.4.16). Catalysed by GTP cyclohydrolase IA: folE (IRI77_18615).
(2) Formamidopyrimidine nucleoside triphosphate => 2,5-Diaminopyrimidine nucleoside triphosphate. Formamidopyrimidine nucleoside triphosphate + H2O <=> 2,5-Diaminopyrimidine nucleoside triphosphate + Formate (R05046, EC 3.5.4.16). Catalysed by GTP cyclohydrolase IA: folE.
(3) 2,5-Diaminopyrimidine nucleoside triphosphate <=> 2,5-Diamino-6-(5'-triphosphoryl-3',4'-trihydroxy-2'-oxopentyl)-amino-4-oxopyrimidine (R05048, EC 3.5.4.16). Catalysed by GTP cyclohydrolase IA: folE.
(4) 2,5-Diamino-6-(5'-triphosphoryl-3',4'-trihydroxy-2'-oxopentyl)-amino-4-oxopyrimidine => 7,8-Dihydroneopterin 3'-triphosphate. 7,8-Dihydroneopterin 3'-triphosphate + H2O <=> 2,5-Diamino-6-(5'-triphosphoryl-3',4'-trihydroxy-2'-oxopentyl)-amino-4-oxopyrimidine (R04639, EC 3.5.4.16). Catalysed by GTP cyclohydrolase IA: folE.
(5) 7,8-Dihydroneopterin 3'-triphosphate => 6-Carboxy-5,6,7,8-tetrahydropterin. 7,8-Dihydroneopterin 3'-triphosphate + H2O <=> 6-Carboxy-5,6,7,8-tetrahydropterin + Acetaldehyde + Triphosphate (R09959, EC 4.1.2.50). Catalysed by 6-pyruvoyltetrahydropterin/6-carboxytetrahydropterin synthase: queD (IRI77_35395), IRI77_18620, IRI77_18625.
(6) 6-Carboxy-5,6,7,8-tetrahydropterin => 7-Carboxy-7-carbaguanine. 6-Carboxy-5,6,7,8-tetrahydropterin <=> 7-Carboxy-7-carbaguanine + Ammonia (R10002, EC 4.3.99.3). Catalysed by 7-carboxy-7-deazaguanine synthase: IRI77_06690.
(7) 7-Carboxy-7-carbaguanine => 7-Cyano-7-carbaguanine. 2 ATP + Ammonia + 7-Carboxy-7-carbaguanine <=> 2 AMP + 2 Diphosphate + 7-Cyano-7-carbaguanine (R09978, EC 6.3.4.20). Catalysed by 7-cyano-7-deazaguanine synthase: queC (IRI77_06695).
(8) 7-Cyano-7-carbaguanine => 7-Aminomethyl-7-carbaguanine. 7-Aminomethyl-7-carbaguanine + 2 NADP+ <=> 7-Cyano-7-carbaguanine + 2 NADPH + 2 H+ (R07605, EC 1.7.1.13). Catalysed by 7-cyano-7-deazaguanine reductase: queF (IRI77_07520).

Molybdenum cofactor biosynthesis, GTP => molybdenum cofactor (module M00880, complete in this genome):
(1) GTP => (8S)-3',8-Cyclo-7,8-dihydroguanosine 5'-triphosphate. GTP + S-Adenosyl-L-methionine + Reduced acceptor <=> (8S)-3',8-Cyclo-7,8-dihydroguanosine 5'-triphosphate + 5'-Deoxyadenosine + L-Methionine + Acceptor (R09394, EC 4.1.99.22). Catalysed by GTP 3',8-cyclase: moaA (IRI77_25175).
(2) (8S)-3',8-Cyclo-7,8-dihydroguanosine 5'-triphosphate => Precursor Z. (8S)-3',8-Cyclo-7,8-dihydroguanosine 5'-triphosphate + H2O <=> Precursor Z + Diphosphate (R11372, EC 4.6.1.17). Catalysed by cyclic pyranopterin monophosphate synthase: moaC (IRI77_04155).
(3) Precursor Z => Molybdopterin. Precursor Z + 2 Thiocarboxy-[sulfur-carrier protein] <=> Molybdopterin + 2 Sulfur-carrier protein (R09395, EC 2.8.1.12). Catalysed by MoaE-MoaD fusion protein: moaD (IRI77_05895).
(4) Molybdopterin => Adenylated molybdopterin. ATP + Molybdopterin <=> Diphosphate + Adenylated molybdopterin (R09726, EC 2.7.7.75). Catalysed by molybdopterin adenylyltransferase: IRI77_04150.
(5) Adenylated molybdopterin => Molybdoenzyme molybdenum cofactor. Adenylated molybdopterin + Molybdate <=> Molybdoenzyme molybdenum cofactor + AMP + H2O (R09735, EC 2.10.1.1). Catalysed by molybdopterin molybdotransferase: IRI77_04160, IRI77_15715.

Tetrahydrofolate biosynthesis, GTP => THF (module M00126, partly present):
(1) GTP => Formamidopyrimidine nucleoside triphosphate. Reaction R00428 (folE), as in step 1 of module M00988.
(2) Formamidopyrimidine nucleoside triphosphate => 2,5-Diaminopyrimidine nucleoside triphosphate. Reaction R05046 (folE), as in step 2 of module M00988.
(3) 2,5-Diaminopyrimidine nucleoside triphosphate => 2,5-Diamino-6-(5'-triphosphoryl-3',4'-trihydroxy-2'-oxopentyl)-amino-4-oxopyrimidine. Reaction R05048 (folE), as in step 3 of module M00988.
(4) 2,5-Diamino-6-(5'-triphosphoryl-3',4'-trihydroxy-2'-oxopentyl)-amino-4-oxopyrimidine => 7,8-Dihydroneopterin 3'-triphosphate. Reaction R04639 (folE), as in step 4 of module M00988.
(5) 7,8-Dihydroneopterin 3'-triphosphate => Dihydroneopterin phosphate. Reaction R04638. No gene is listed for this step.
(6) Dihydroneopterin phosphate => 7,8-Dihydroneopterin. Reaction R04621. No gene is listed for this step.
  Alternative to steps 5-6: 7,8-Dihydroneopterin 3'-triphosphate => 7,8-Dihydroneopterin. 7,8-Dihydroneopterin 3'-triphosphate + 3 H2O <=> 7,8-Dihydroneopterin + 3 Orthophosphate (R04620, EC 3.1.3.1). Catalysed by alkaline phosphatase: IRI77_02410, IRI77_17105, IRI77_30225; alkaline phosphatase D: IRI77_16195.
(7) 7,8-Dihydroneopterin => 6-(Hydroxymethyl)-7,8-dihydropterin. 7,8-Dihydroneopterin <=> Glycolaldehyde + 6-(Hydroxymethyl)-7,8-dihydropterin (R03504, EC 4.1.2.25). Catalysed by 7,8-dihydroneopterin aldolase/epimerase/oxygenase: folB (IRI77_27430).
(8) 6-(Hydroxymethyl)-7,8-dihydropterin => 6-Hydroxymethyl-7,8-dihydropterin diphosphate. ATP + 6-(Hydroxymethyl)-7,8-dihydropterin <=> AMP + 6-Hydroxymethyl-7,8-dihydropterin diphosphate (R03503, EC 2.7.6.3). Catalysed by 2-amino-4-hydroxy-6-hydroxymethyldihydropteridine diphosphokinase: folK (IRI77_27435).
(9) From the product of step 7: 6-(Hydroxymethyl)-7,8-dihydropterin => Dihydropteroate. 6-(Hydroxymethyl)-7,8-dihydropterin + 4-Aminobenzoate <=> Dihydropteroate + H2O (R03066, EC 2.5.1.15). Catalysed by dihydropteroate synthase: folP (IRI77_27425), folP (IRI77_27475).
(10) From the product of step 8: 6-Hydroxymethyl-7,8-dihydropterin diphosphate => Dihydropteroate. 6-Hydroxymethyl-7,8-dihydropterin diphosphate + 4-Aminobenzoate <=> Diphosphate + Dihydropteroate (R03067, EC 2.5.1.15). Catalysed by dihydropteroate synthase: folP.
(11) Dihydropteroate => Dihydrofolate. ATP + Dihydropteroate + L-Glutamate <=> ADP + Orthophosphate + Dihydrofolate (R02237, EC 6.3.2.12, 6.3.2.17). Catalysed by dihydrofolate synthase / folylpolyglutamate synthase: IRI77_27515.
(12) Dihydrofolate <=> Tetrahydrofolate. Reaction R00936 or R00939. No gene is listed for this step.

Further reactions:
  GTP => 2,5-Diamino-6-(5-phospho-D-ribosylamino)pyrimidin-4(3H)-one. GTP + 4 H2O <=> Formate + 2,5-Diamino-6-(5-phospho-D-ribosylamino)pyrimidin-4(3H)-one + 2 Orthophosphate (R00425, EC 3.5.4.25). Catalysed by GTP cyclohydrolase II: ribA (IRI77_23570); 3,4-dihydroxy 2-butanone 4-phosphate synthase / GTP cyclohydrolase II: ribB (IRI77_32630).
  7,8-Dihydroneopterin 3'-triphosphate => 6-Pyruvoyltetrahydropterin. 7,8-Dihydroneopterin 3'-triphosphate <=> 6-Pyruvoyltetrahydropterin + Triphosphate (R04286, EC 4.2.3.12). Catalysed by 6-pyruvoyltetrahydropterin/6-carboxytetrahydropterin synthase: queD, IRI77_18620, IRI77_18625.
  7,8-Dihydroneopterin => 7,8-Dihydroxanthopterin. 7,8-Dihydroneopterin + Oxygen <=> 7,8-Dihydroxanthopterin + Formate + Glycolaldehyde (R11037, EC 1.13.11.81). Catalysed by 7,8-dihydroneopterin aldolase/epimerase/oxygenase: folB.
  7,8-Dihydroneopterin <=> 7,8-Dihydromonapterin (R11073, EC 5.1.99.8). Catalysed by 7,8-dihydroneopterin aldolase/epimerase/oxygenase: folB.
  Tetrahydrofolate <=> THF-L-glutamate. ATP + Tetrahydrofolate + L-Glutamate <=> ADP + Orthophosphate + THF-L-glutamate (R00942, EC 6.3.2.17). Catalysed by dihydrofolate synthase / folylpolyglutamate synthase: IRI77_27515.
  Tetrahydrobiopterin => 4a-Hydroxytetrahydrobiopterin. L-Phenylalanine + Tetrahydrobiopterin + Oxygen <=> L-Tyrosine + 4a-Hydroxytetrahydrobiopterin (R07211, EC 1.14.16.1). Catalysed by phenylalanine-4-hydroxylase: IRI77_05805.
  4a-Hydroxytetrahydrobiopterin => Dihydrobiopterin. 4a-Hydroxytetrahydrobiopterin <=> Dihydrobiopterin + H2O (R04734, EC 4.2.1.96). Catalysed by 4a-hydroxytetrahydrobiopterin dehydratase: IRI77_04130.
  7,8-Dihydrobiopterin => Tetrahydrobiopterin. Tetrahydrobiopterin + NADP+ <=> 7,8-Dihydrobiopterin + NADPH + H+ (R11765, EC 1.5.1.33). Catalysed by pteridine reductase: IRI77_32730.
  Molybdoenzyme molybdenum cofactor => Guanylyl molybdenum cofactor. Molybdoenzyme molybdenum cofactor + GTP <=> Guanylyl molybdenum cofactor + Diphosphate (R11581, EC 2.7.7.77). Catalysed by molybdenum cofactor guanylyltransferase: IRI77_00910, IRI77_13220.
  Molybdoenzyme molybdenum cofactor => Cytidylyl molybdenum cofactor. Molybdoenzyme molybdenum cofactor + CTP <=> Cytidylyl molybdenum cofactor + Diphosphate (R11582, EC 2.7.7.76). Catalysed by molybdenum cofactor cytidylyltransferase: IRI77_06825, IRI77_09360.
  Chorismate => 4-Amino-4-deoxychorismate. Chorismate + L-Glutamine <=> 4-Amino-4-deoxychorismate + L-Glutamate (R01716, EC 2.6.1.85). Catalysed by para-aminobenzoate synthetase component II: IRI77_03505; para-aminobenzoate synthetase component I: IRI77_03500.
  Biopterin => Tetrahydrobiopterin. Tetrahydrobiopterin + 2 NADP+ <=> Biopterin + 2 NADPH + 2 H+ (R01812, EC 1.5.1.33). Catalysed by pteridine reductase: IRI77_32730.
  Biopterin => 7,8-Dihydrobiopterin. 7,8-Dihydrobiopterin + NADP+ <=> Biopterin + NADPH + H+ (R12644, EC 1.5.1.33). Catalysed by pteridine reductase: IRI77_32730.
  THF-polyglutamate <=> THF-polyglutamate. ATP + THF-polyglutamate(n) + L-Glutamate <=> ADP + Orthophosphate + THF-polyglutamate(n+1) (R04241, EC 6.3.2.17). Catalysed by dihydrofolate synthase / folylpolyglutamate synthase: IRI77_27515.

Modules complete in this genome:
  Molybdenum cofactor biosynthesis, GTP => molybdenum cofactor (M00880)
  PreQ1 biosynthesis, GTP => 7-Aminomethyl-7-deazaguanine (M00988)
